# Cell cycle organisation > cytokinesis > cell-plate formation > SNARE cell-plate vesicle fusion complex > Qc-SNARE component SYP71

Organism: Oropetium thomaeum
Source: MapMan bin assignment (PLAZA 5.0)

Genes assigned to this bin (2):
- Ot_Chr2_gn33083
- Ot_Chr5_gn36246

Identifier: 13.4.2.3.3
Parent bin: Cell cycle organisation > cytokinesis > cell-plate formation > SNARE cell-plate vesicle fusion complex
